One subsystem of SRR22360831_bin.6 (ParkinsonLab/Chicken_microbiome), a genome-scale metabolic model of Candidatus Gallimonas intestinigallinarum: 7 reactions and 1 gene.

- PRPP + Adenine → H+ + AMP + PPi in the cytosol. AMP:diphosphate phospho-D-ribosyltransferase (EC 2.4.2.8), encoded by k141_65969_8788_8252.
- PRPP + HYXN → H+ + PPi + IMP in the cytosol. IMP:diphosphate phospho-D-ribosyltransferase (EC 2.4.2.8), encoded by k141_65969_8788_8252.
- PRPP + Guanine → H+ + PPi + GMP in the cytosol. GMP:diphosphate 5-phospho-alpha-D-ribosyltransferase (EC 2.4.2.8), encoded by k141_65969_8788_8252.
- PRPP + XAN → H+ + PPi + XMP in the cytosol. XMP:pyrophosphate phosphoribosyltransferase (EC 2.4.2.8), encoded by k141_65969_8788_8252.
- PRPP + Mercaptopurine ⇌ PPi + 6-Thioinosine 5'-monophosphate in the cytosol. 6-thioinosine 5'-monophosphate:diphosphate phospho-D-ribosyltransferase (EC 2.4.2.8), encoded by k141_65969_8788_8252.
- PRPP + 6-Methylmercaptopurine → PPi + 6-Methylthioinosine-5'-monophosphate in the cytosol. 6-methylthiopurine 5'-monophosphate ribonucleotide:diphosphate phospho-D-ribosyltransferase (EC 2.4.2.8), encoded by k141_65969_8788_8252.
- PRPP + Thioguanine ⇌ PPi + 6-Thioguanosine monophosphate in the cytosol. 6-thioguanosine monophosphate:diphosphate phospho-D-ribosyltransferase (EC 2.4.2.8), encoded by k141_65969_8788_8252.

Subsystem: adenine and adenosine salvage III